3',5'-cyclic AMP degradation in Geotrypetes seraphini

Class: Purine metabolism. Proteins placed by automatic annotation (unreviewed entries).

Sub-pathway: AMP from 3',5'-cyclic AMP
Step 1 of 1: 3',5'-cyclic-AMP phosphodiesterase (EC 3.1.4.53). Genes: PDE4B (A0A6P8N9T2), PDE4A (A0A6P8NXK0), LOC117354005 (A0A6P8PC44), PDE8B (A0A6P8QEQ0), PDE4C (A0A6P8RXG2)
  3',5'-cyclic AMP + H2O = AMP + H(+) [RHEA:25277]

Not placed at a step:
Other members. Genes: PDE8A (A0A6P8NJQ6), PDE8B (A0A6P8P7J3)
